# Vesicle trafficking > post-Golgi trafficking > vacuolar protein sorting > storage vacuole sorting receptor (RMR)

Organism: Lonicera japonica
Source: MapMan bin assignment (PLAZA 5.0)

Genes assigned to this bin (2):
- Lj7C291G2
- Lj4A221T33

Identifier: 22.3.3.2
Parent bin: Vesicle trafficking > post-Golgi trafficking > vacuolar protein sorting
